AGORA2 Stenotrophomonas rhizophila PCA13: Unassigned
Organism: Stenotrophomonas rhizophila PCA13
5 reactions and 4 genes.

reaction | equation | compartment | EC | gene rule | PMID
Propanoate:CoA ligase (AMP-forming) irreversible | ATP + H+ + Propionate -> Propinol adenylate + Diphosphate | cytosol | - | g.245260.CDS.85 | -
Propinol Adenylate:Coa Ligase (AMP-Forming) Ec:6.2.1.17 Ec:6.2.1.1 | Propinol adenylate + CoA <-> AMP + H+ + Propanoyl-CoA | cytosol | 6.2.1.17 | g.245260.CDS.85 | -
ATP:(R)-Glycerate 3-Phosphotransferase Ec:2.7.1.31 | ATP + D-glycerate -> 3-Phospho-D-glycerate + ADP + H+ | cytosol | 2.7.1.31 | g.245260.CDS.1058 or g.245260.CDS.2511 | -
Isocitrate:NADP+ Oxidoreductase (Decarboxylating) Ec:1.1.1.42 | Isocitrate + NADP+ <-> oxalatosuccinate(3-) + H+ + NADPH | cytosol | 1.1.1.42 | g.245260.CDS.903 | -
Oxalosuccinate:NADP+ Oxidoreductase (Decarboxylating) Ec:1.1.1.42 | oxalatosuccinate(3-) + H+ -> 2-Oxoglutarate + CO2 | cytosol | 1.1.1.42 | g.245260.CDS.903 | -

Genes: g.245260.CDS.903, g.245260.CDS.85, g.245260.CDS.1058, g.245260.CDS.2511